Lipoic acid metabolism - Micromonas commoda
KEGG pathway mis00785
Organism: Micromonas commoda (Eukaryotes > Plants > Green algae > Mamiellophyceae)
The steps and any description are KEGG's general ones. This genome's genes are matched to them by orthology.
Class: Metabolism > Metabolism of cofactors and vitamins

Pyruvate oxidation, pyruvate => acetyl-CoA (module M00307, complete in this genome)
(1) Pyruvate + Thiamin diphosphate => 2-(alpha-Hydroxyethyl)thiamine diphosphate. Pyruvate + Thiamin diphosphate <=> 2-(alpha-Hydroxyethyl)thiamine diphosphate + CO2 (R00014, EC 1.2.4.1). Catalysed by pyruvate dehydrogenase E1 component subunit alpha: MICPUN_89160; pyruvate dehydrogenase E1 component subunit beta: ODP1 (MICPUN_86033).
(2) 2-(alpha-Hydroxyethyl)thiamine diphosphate + Enzyme N6-(lipoyl)lysine <=> [Dihydrolipoyllysine-residue acetyltransferase] S-acetyldihydrolipoyllysine + Thiamin diphosphate (R03270, EC 1.2.4.1). Catalysed by pyruvate dehydrogenase E1 component subunit alpha: MICPUN_89160; pyruvate dehydrogenase E1 component subunit beta: ODP1.
(3) [Dihydrolipoyllysine-residue acetyltransferase] S-acetyldihydrolipoyllysine => Acetyl-CoA + Enzyme N6-(dihydrolipoyl)lysine. Acetyl-CoA + Enzyme N6-(dihydrolipoyl)lysine <=> CoA + [Dihydrolipoyllysine-residue acetyltransferase] S-acetyldihydrolipoyllysine (R02569, EC 2.3.1.12). Catalysed by pyruvate dehydrogenase E2 component (dihydrolipoyllysine-residue acetyltransferase): MICPUN_68004, MICPUN_96619, MICPUN_96637.
* Alternative to steps 1-3: Pyruvate => Acetyl-CoA. Pyruvate + CoA + NAD+ <=> Acetyl-CoA + CO2 + NADH + H+ (R00209, EC 1.2.1.104). Catalysed by pyruvate dehydrogenase E1 component subunit alpha: MICPUN_89160; pyruvate dehydrogenase E1 component subunit beta: ODP1; dihydrolipoyl dehydrogenase: MICPUN_104967, LPD_B273 (MICPUN_104984); pyruvate dehydrogenase E2 component (dihydrolipoyllysine-residue acetyltransferase): MICPUN_68004, MICPUN_96619, MICPUN_96637.
(4) Enzyme N6-(dihydrolipoyl)lysine <=> Enzyme N6-(lipoyl)lysine. Enzyme N6-(dihydrolipoyl)lysine + NAD+ <=> Enzyme N6-(lipoyl)lysine + NADH + H+ (R07618, EC 1.8.1.4). Catalysed by dihydrolipoyl dehydrogenase: MICPUN_104967, LPD_B273.

Lipoic acid biosynthesis, plants and bacteria, octanoyl-ACP => dihydrolipoyl-E2/H (module M00881, complete in this genome)
(1) Octanoyl-[acp] => [Lipoyl-carrier protein E2]-N6-octanoyl-L-lysine. Octanoyl-[acp] + Lipoyl-carrier protein E2 <=> [Lipoyl-carrier protein E2]-N6-octanoyl-L-lysine + Acyl-carrier protein (R12427, EC 2.3.1.181). Catalysed by lipoyl(octanoyl) transferase: LIPB (MICPUN_58131).
(2) [Lipoyl-carrier protein E2]-N6-octanoyl-L-lysine => Enzyme N6-(dihydrolipoyl)lysine. [Lipoyl-carrier protein E2]-N6-octanoyl-L-lysine + [Fe-S] cluster scaffold protein carrying a [4Fe-4S]2+ cluster + 2 S-Adenosyl-L-methionine + 2 Reduced [2Fe-2S] ferredoxin + 8 H+ <=> Enzyme N6-(dihydrolipoyl)lysine + [Fe-S] cluster scaffold protein + 2 Hydrogen sulfide + 4 Fe2+ + 2 L-Methionine + 2 5'-Deoxyadenosine + 2 Oxidized [2Fe-2S] ferredoxin (R12423, EC 2.8.1.8). Catalysed by lipoyl synthase: MICPUN_60627, MICPUN_86513.
(3) From the substrate of step 1: Octanoyl-[acp] => [Glycine cleavage system H]-N6-octanoyl-L-lysine. Octanoyl-[acp] + Glycine cleavage system H <=> [Glycine cleavage system H]-N6-octanoyl-L-lysine + Acyl-carrier protein (R12428, EC 2.3.1.181). Catalysed by lipoyl(octanoyl) transferase: LIPB; lipoyl(octanoyl) transferase 2: MICPUN_109040.
(4) [Glycine cleavage system H]-N6-octanoyl-L-lysine => Dihydrolipoylprotein. [Glycine cleavage system H]-N6-octanoyl-L-lysine + [Fe-S] cluster scaffold protein carrying a [4Fe-4S]2+ cluster + 2 S-Adenosyl-L-methionine + 2 Reduced [2Fe-2S] ferredoxin + 8 H+ <=> Dihydrolipoylprotein + [Fe-S] cluster scaffold protein + 2 Hydrogen sulfide + 4 Fe2+ + 2 L-Methionine + 2 5'-Deoxyadenosine + 2 Oxidized [2Fe-2S] ferredoxin (R12424, EC 2.8.1.8). Catalysed by lipoyl synthase: MICPUN_60627, MICPUN_86513.

Glycine cleavage system (module M00621, complete in this genome)
(1) Glycine + Lipoylprotein <=> [Protein]-S8-aminomethyldihydrolipoyllysine + CO2 (R03425, EC 1.4.4.2). Catalysed by glycine cleavage system P protein (glycine dehydrogenase): GCSP (MICPUN_104877).
(2) [Protein]-S8-aminomethyldihydrolipoyllysine + Tetrahydrofolate <=> Dihydrolipoylprotein + 5,10-Methylenetetrahydrofolate + Ammonia (R04125, EC 2.1.2.10). Catalysed by glycine cleavage system T protein (aminomethyltransferase): GCST (MICPUN_59804).
(3) Dihydrolipoylprotein <=> Lipoylprotein. Dihydrolipoylprotein + NAD+ <=> Lipoylprotein + NADH + H+ (R03815, EC 1.8.1.4). Catalysed by dihydrolipoyl dehydrogenase: MICPUN_104967, LPD_B273.
(4) From the substrate of step 2: Glycine + Tetrahydrofolate => Ammonia + 5,10-Methylenetetrahydrofolate. Glycine + Tetrahydrofolate + NAD+ <=> 5,10-Methylenetetrahydrofolate + Ammonia + CO2 + NADH + H+ (R01221, EC 1.4.1.27). Catalysed by glycine cleavage system P protein (glycine dehydrogenase): GCSP; dihydrolipoyl dehydrogenase: MICPUN_104967, LPD_B273; glycine cleavage system T protein (aminomethyltransferase): GCST; glycine cleavage system H protein: GCSH (MICPUN_104779).

Further reactions
* 2-Oxoglutarate + Thiamin diphosphate => 3-Carboxy-1-hydroxypropyl-ThPP. 2-Oxoglutarate + Thiamin diphosphate <=> 3-Carboxy-1-hydroxypropyl-ThPP + CO2 (R00621, EC 1.2.4.2). Catalysed by 2-oxoglutarate dehydrogenase E1 component: MICPUN_104793, OGDH (MICPUN_82522).
* 3-Carboxy-1-hydroxypropyl-ThPP + Enzyme N6-(lipoyl)lysine <=> [Dihydrolipoyllysine-residue succinyltransferase] S-succinyldihydrolipoyllysine + Thiamin diphosphate (R03316, EC 1.2.4.2). Catalysed by 2-oxoglutarate dehydrogenase E1 component: MICPUN_104793, OGDH.
* [Dihydrolipoyllysine-residue succinyltransferase] S-glutaryldihydrolipoyllysine => Enzyme N6-(dihydrolipoyl)lysine + Glutaryl-CoA. Glutaryl-CoA + Enzyme N6-(dihydrolipoyl)lysine <=> CoA + [Dihydrolipoyllysine-residue succinyltransferase] S-glutaryldihydrolipoyllysine (R02571, EC 2.3.1.61). Catalysed by 2-oxoglutarate dehydrogenase E2 component (dihydrolipoamide succinyltransferase): DLST (MICPUN_104943).
* [Dihydrolipoyllysine-residue succinyltransferase] S-succinyldihydrolipoyllysine => Succinyl-CoA + Enzyme N6-(dihydrolipoyl)lysine. Succinyl-CoA + Enzyme N6-(dihydrolipoyl)lysine <=> CoA + [Dihydrolipoyllysine-residue succinyltransferase] S-succinyldihydrolipoyllysine (R02570, EC 2.3.1.61). Catalysed by 2-oxoglutarate dehydrogenase E2 component (dihydrolipoamide succinyltransferase): DLST.

Modules complete in this genome
* Glycine cleavage system (M00621)
* Pyruvate oxidation, pyruvate => acetyl-CoA (M00307)
* Lipoic acid biosynthesis, plants and bacteria, octanoyl-ACP => dihydrolipoyl-E2/H (M00881)
* Lipoic acid biosynthesis, eukaryotes, octanoyl-ACP => dihydrolipoyl-H (M00882)
